Organism: Chitinophaga arvensicola. Proteins placed by automatic annotation (unreviewed entries).

Member: acyl phosphate:glycerol-3-phosphate acyltransferase (EC 2.3.1.275). Genes: plsY (SAMN04488122_6093, A0A1I0SC52)
  an acyl phosphate + sn-glycerol 3-phosphate = a 1-acyl-sn-glycero-3-phosphate + phosphate [RHEA:34075]
Member: phosphate acyltransferase (EC 2.3.1.274). Genes: plsX (SAMN04488122_5640, A0A1I0SAU1)
  a fatty acyl-[ACP] + phosphate = an acyl phosphate + holo-[ACP] [RHEA:42292]

Pathway: phospholipid metabolism (lipid metabolism) in Chitinophaga arvensicola.
